EMBL GEMs Haloechinothrix alba DSM 45207: Glutamate metabolism
Organism: Haloechinothrix alba DSM 45207
3 reactions and 5 genes.
The model file names no subsystems; reactions are grouped by the subsystem or pathway that their identifiers have in BiGG, VMH, KEGG or MetaCyc, so a group may be only a fragment of its pathway.

1. Glutamate dehydrogenase  NAD, EC 1.4.1.4
   L-Glutamate + H2O + Nicotinamide adenine dinucleotide => 2-Oxoglutarate + H+ + Nicotinamide adenine dinucleotide - reduced + Ammonium  (cytosol)
   Genes: WP_089301390.1 or WP_089301750.1

2. Glutamate dehydrogenase (NADP), EC 1.4.1.4
   L-Glutamate + H2O + Nicotinamide adenine dinucleotide phosphate <=> 2-Oxoglutarate + H+ + Nicotinamide adenine dinucleotide phosphate - reduced + Ammonium  (cytosol)
   Genes: WP_089301044.1 or WP_089301390.1

3. Glutamate synthase (NADPH), EC 1.4.1.13
   2-Oxoglutarate + L-Glutamine + H+ + Nicotinamide adenine dinucleotide phosphate - reduced => 2 L-Glutamate + Nicotinamide adenine dinucleotide phosphate  (cytosol)
   Genes: WP_089301361.1 and WP_089301362.1

Genes: WP_089301390.1, WP_089301750.1, WP_089301044.1, WP_089301361.1, WP_089301362.1